Organism: Rahnella woolbedingensis. Proteins placed by automatic annotation (unreviewed entries).

Member: chitin disaccharide deacetylase (EC 3.5.1.105). Genes: chbG (D6C13_08620, A0A419NAU5)
  N,N'-diacetylchitobiose + H2O = N-acetyl-beta-D-glucosaminyl-(1->4)-D-glucosamine + acetate [RHEA:27469]
  diacetylchitobiose-6'-phosphate + H2O = N'-monoacetylchitobiose-6'-phosphate + acetate [RHEA:35083]

Pathway: chitin degradation (glycan degradation) in Rahnella woolbedingensis.
